Organism: Marchantia polymorpha
Source: MapMan bin assignment (MapMan store resource 538)

Genes assigned to this bin (1):
- mapoly0113s0005

MapMan bin: Amino acid metabolism > pyruvate group amino acid biosynthesis > pyruvate-derived amino acids > leucine > 2-isopropylmalate synthase activity > substrate(IPMS) adaptor of regulatory SCF ubiquitin ligase
Identifier: 4.3.2.5.1.2
Parent bin: Amino acid metabolism > pyruvate group amino acid biosynthesis > pyruvate-derived amino acids > leucine > 2-isopropylmalate synthase activity
